Organism: Neisseria bacilliformis ATCC BAA-1200. Proteins placed by automatic annotation (unreviewed entries).

Sub-pathway: precorrin-2 from uroporphyrinogen III
Step 1 of 1: uroporphyrinogen-III C-methyltransferase (EC 2.1.1.107); precorrin-2 dehydrogenase (EC 1.3.1.76); sirohydrochlorin ferrochelatase (EC 4.99.1.4). Genes: cysG (HMPREF9123_1476, F2BCQ1)
  uroporphyrinogen III + 2 S-adenosyl-L-methionine = precorrin-2 + 2 S-adenosyl-L-homocysteine + H(+) [RHEA:32459]
  precorrin-2 + NAD(+) = sirohydrochlorin + NADH + 2 H(+) [RHEA:15613]
  siroheme + 2 H(+) = sirohydrochlorin + Fe(2+) [RHEA:24360]

Pathway: siroheme biosynthesis (porphyrin-containing compound metabolism) in Neisseria bacilliformis ATCC BAA-1200.
